Organism: Robiginitalea biformata HTCC2501. Proteins placed by automatic annotation (unreviewed entries).

Member: glycine hydroxymethyltransferase (EC 2.1.2.1). Genes: glyA (RB2501_15879, A4CLS3)
  (6R)-5,10-methylene-5,6,7,8-tetrahydrofolate + glycine + H2O = (6S)-5,6,7,8-tetrahydrofolate + L-serine [RHEA:15481]
Member: methylenetetrahydrofolate reductase (NADH) (EC 1.5.1.54); methylenetetrahydrofolate reductase [NAD(P)H] (EC 1.5.1.20). Genes: RB2501_03105 (A4CPQ8)
  (6S)-5-methyl-5,6,7,8-tetrahydrofolate + NAD(+) = (6R)-5,10-methylene-5,6,7,8-tetrahydrofolate + NADH + H(+) [RHEA:19821]
Member: methenyltetrahydrofolate cyclohydrolase (EC 3.5.4.9); methylenetetrahydrofolate dehydrogenase (NADP(+)) (EC 1.5.1.5). Genes: folD (RB2501_10080, A4CJY6)
  (6R)-5,10-methenyltetrahydrofolate + H2O = (6R)-10-formyltetrahydrofolate + H(+) [RHEA:23700]
  (6R)-5,10-methylene-5,6,7,8-tetrahydrofolate + NADP(+) = (6R)-5,10-methenyltetrahydrofolate + NADPH [RHEA:22812]

Pathway: tetrahydrofolate interconversion (one-carbon metabolism) in Robiginitalea biformata HTCC2501.
